Amino sugar and nucleotide sugar metabolism in Brachyspira sp. CAG:700 (metagenomic species pangenome msp_0395)
Subsystem of Gut microbiome atlas model msp_0395, a genome-scale metabolic model of Brachyspira sp. CAG:700 (metagenomic species pangenome msp_0395). It holds 26 reactions.
The model file names no subsystems; reactions are grouped by the subsystem or pathway that their identifiers have in BiGG, VMH, KEGG or MetaCyc, so a group may be only a fragment of its pathway.

1. Hexosaminidase (rxn00016), EC 3.2.1.52
   H2O + Chitobiose -> 2 N-Acetyl-D-glucosamine  (cytosol)

2. N-Acyl-D-glucosamine 2-epimerase (rxn00897), EC 5.1.3.8
   N-Acetyl-D-glucosamine <-> N-Acetyl-D-mannosamine  (cytosol)

3. N-Acetylneuraminate pyruvate-lyase (pyruvate-phosphorylating) (rxn01316), EC 2.5.1.56, 4.1.3.19
   H2O + Phosphoenolpyruvate + N-Acetyl-D-mannosamine -> Phosphate + H+ + Neu5Ac  (cytosol)

4. CTP:N-acylneuraminate cytidylyltransferase (rxn00827), EC 2.7.7.43
   CTP + Neu5Ac -> PPi + CMP-N-acetylneuraminate  (cytosol)

5. N-Acetylneuraminate pyruvate-lyase (rxn01322), EC 4.1.3.3
   Neu5Ac <-> Pyruvate + N-Acetyl-D-mannosamine  (cytosol)

6. ATP:N-acyl-D-mannosamine 6-phosphotransferase (rxn01951), EC 2.7.1.60
   ATP + N-Acetyl-D-mannosamine -> ADP + N-Acetylmannosamine 6-phosphate  (cytosol)

7. N-Acetyl-D-glucosamine 6-phosphate 2-epimerase (rxn01506), EC 5.1.3.9
   N-Acetyl-D-glucosamine 6-phosphate <-> N-Acetylmannosamine 6-phosphate  (cytosol)

8. N-Acetylneuraminate 9-phosphate pyruvate-lyase (rxn03064), EC 2.5.1.56, 2.5.1.57
   H2O + Phosphoenolpyruvate + N-Acetylmannosamine 6-phosphate -> Phosphate + H+ + N-Acetylneuraminate 9-phosphate  (cytosol)

9. Protein-N(pai)-phosphohistidine:sugar N(pai)-phosphotransferase (rxn06883), EC 2.7.1.69
   H+ + N-Acetyl-D-glucosamine + Protein N-pros-phosphohistidine -> N-Acetyl-D-glucosamine 6-phosphate + Protein histidine  (cytosol)

10. N-Acetyl-D-glucosamine-6-phosphate amidohydrolase (rxn01484), EC 3.5.1.25
   H2O + N-Acetyl-D-glucosamine 6-phosphate -> Acetate + D-Glucosamine phosphate  (cytosol)

11. D-Glucosamine-6-phosphate ketol-isomerase(deaminating) (rxn00552), EC 3.5.99.6
   H2O + D-Glucosamine phosphate <-> NH3 + D-fructose-6-phosphate  (cytosol)

12. Protein-N(pai)-phosphohistidine:sugar N(pai)-phosphotransferase (rxn14191), EC 2.7.1.69
   N-Acetylmuramate + Protein N-pros-phosphohistidine <-> Protein histidine + MurNAc 6-phosphate  (cytosol)

13. UDP-L-arabinose 4-epimerase (rxn01075), EC 5.1.3.5
   UDP-L-arabinose <-> UDP-xylose  (cytosol)

14. CDPglucose 4,6-hydro-lyase (rxn01750), EC 4.2.1.45
   CDP-glucose -> H2O + CDP-4-dehydro-6-deoxy-D-glucose  (cytosol)

15. CDP-4-dehydro-3,6-dideoxy-D-glucose:NAD+ 3-oxydoreductase (rxn02432), EC 1.17.1.1
   NADH + H+ + CDP-4-dehydro-6-deoxy-D-glucose -> H2O + NAD + CDP-4-dehydro-3,6-dideoxy-D-glucose  (cytosol)

16. CDP-4-dehydro-3,6-dideoxy-D-glucose:NADP+ 3-oxydoreductase (rxn02433), EC 1.17.1.1
   NADPH + H+ + CDP-4-dehydro-6-deoxy-D-glucose -> H2O + NADP + CDP-4-dehydro-3,6-dideoxy-D-glucose  (cytosol)

17. CTP:N-acylneuraminate cytidylyltransferase (rxn02943), EC 2.7.7.43
   CTP + NeuNGc -> PPi + CMP-NeuNGc  (cytosol)

18. Acetyl-CoA:D-glucosamine-1-phosphate N-acetyltransferase (rxn03638), EC 2.3.1.157, 2.3.1.4
   Acetyl-CoA + D-Glucosamine1-phosphate -> CoA + H+ + N-Acetyl-D-glucosamine1-phosphate  (cytosol)

19. UTP:N-acetyl-alpha-D-glucosamine-1-phosphate uridylyltransferase (rxn00293), EC 2.7.7.23
   UTP + N-Acetyl-D-glucosamine1-phosphate <-> PPi + UDP-N-acetylglucosamine  (cytosol)

20. UDP-N-acetyl-D-glucosamine 2-epimerase (rxn00292), EC 5.1.3.14
   H2O + UDP-N-acetylglucosamine -> UDP + N-Acetyl-D-mannosamine  (cytosol)

21. UDP-N-acetyl-D-glucosamine 2-epimerase (rxn00297), EC 5.1.3.14
   UDP-N-acetylglucosamine <-> UDP-N-acetyl-D-mannosamine  (cytosol)

22. rxn01953, EC 3.1.4.-, 5.1.3.14
   H2O + UDP-N-acetyl-D-mannosamine -> UDP + N-Acetyl-D-mannosamine  (cytosol)

23. Phosphoenolpyruvate:UDP-N-acetyl-D-glucosamine (rxn00461), EC 2.5.1.7
   UDP-N-acetylglucosamine + Phosphoenolpyruvate <-> Phosphate + H+ + UDP-N-acetylglucosamine enolpyruvate  (cytosol)

24. UDP-N-acetylmuramate:NADP+ oxidoreductase (rxn02284), EC 1.1.1.158
   NADH + H+ + UDP-N-acetylglucosamine enolpyruvate -> NAD + UDP-MurNAc  (cytosol)

25. UDP-N-acetylmuramate:NADP+ oxidoreductase (rxn02285), EC 1.1.1.158
   NADPH + H+ + UDP-N-acetylglucosamine enolpyruvate -> NADP + UDP-MurNAc  (cytosol)

26. rxn07474, EC 2.6.1.-
   2-Oxoglutarate + UDP-L-Ara4N -> L-Glutamate + UDP-L-Ara4O  (cytosol)